Pathway: O-Antigen nucleotide sugar biosynthesis - Leptidea sinapis (Wood White)
KEGG pathway lsin00541
Organism: Leptidea sinapis (Wood White) (Eukaryotes > Animals > Insects > Lepidoptera)
Projected from a reference pathway through KEGG orthologs, so not all of it need apply to this organism.
Class: Metabolism > Glycan biosynthesis and metabolism

[GDP-L-Fuc biosynthesis, GDP-Man => GDP-L-Fuc (module M01016, complete in this genome)]
1. GDP-mannose => GDP-4-dehydro-6-deoxy-D-mannose. GDP-mannose <=> GDP-4-dehydro-6-deoxy-D-mannose + H2O (R00888, EC 4.2.1.47). Catalysed by GDPmannose 4,6-dehydratase: Gmd (126974286).
2. GDP-4-dehydro-6-deoxy-D-mannose => GDP-L-fucose. GDP-L-fucose + NADP+ <=> GDP-4-dehydro-6-deoxy-D-mannose + NADPH + H+ (R05692, EC 1.1.1.271). Catalysed by GDP-L-fucose synthase: Gmer (126976020).

[Further reactions]
- UDP-glucose => UDP-glucuronate. UDP-glucose + H2O + 2 NAD+ <=> UDP-glucuronate + 2 NADH + 2 H+ (R00286, EC 1.1.1.22). Catalysed by UDPglucose 6-dehydrogenase: sgl (126973321).
- N-Acetyl-D-mannosamine 6-phosphate <=> N-Acetylneuraminate 9-phosphate. N-Acetylneuraminate 9-phosphate + Orthophosphate <=> N-Acetyl-D-mannosamine 6-phosphate + Phosphoenolpyruvate + H2O (R04435, EC 2.5.1.56, 2.5.1.57). Catalysed by sialic acid synthase: NANS (126969391).
- N-Acetylneuraminate 9-phosphate => N-Acetylneuraminate. N-Acetylneuraminate 9-phosphate + H2O <=> N-Acetylneuraminate + Orthophosphate (R01805, EC 3.1.3.29). Catalysed by N-acylneuraminate-9-phosphatase: 126967472.
- D-Mannose 6-phosphate => 3-Deoxy-D-glycero-D-galacto-non-2-ulopyranosonate 9-phosphate. Phosphoenolpyruvate + D-Mannose 6-phosphate + H2O <=> 3-Deoxy-D-glycero-D-galacto-non-2-ulopyranosonate 9-phosphate + Orthophosphate (R11439, EC 2.5.1.132). Catalysed by sialic acid synthase: NANS.
- D-Mannose 1-phosphate <=> GDP-mannose. GTP + D-Mannose 1-phosphate <=> Diphosphate + GDP-mannose (R00885, EC 2.7.7.13). Catalysed by mannose-1-phosphate guanylyltransferase: Gmppa (126969925), Gmppb (126976255).
- Ferricytochrome b5 => Ferrocytochrome b5. NADH + 2 Ferricytochrome b5 <=> NAD+ + 2 Ferrocytochrome b5 + H+ (R00100, EC 1.6.2.2). Catalysed by cytochrome-b5 reductase: 126966224, 126970660, 126970837.
- N-Acetylneuraminate => N-Acetyl-D-mannosamine. N-Acetylneuraminate <=> N-Acetyl-D-mannosamine + Pyruvate (R01811, EC 4.1.3.3). Catalysed by N-acetylneuraminate lyase: 126964874, 126967029.
- D-Glucose 1-phosphate <=> UDP-glucose. UTP + D-Glucose 1-phosphate <=> Diphosphate + UDP-glucose (R00289, EC 2.7.7.9). Catalysed by UTP--glucose-1-phosphate uridylyltransferase: UGP (126975617).
- N-Acetyl-alpha-D-glucosamine 1-phosphate => UDP-N-acetyl-alpha-D-glucosamine. UTP + N-Acetyl-alpha-D-glucosamine 1-phosphate <=> Diphosphate + UDP-N-acetyl-alpha-D-glucosamine (R00416, EC 2.7.7.23). Catalysed by UDP-N-acetylglucosamine/UDP-N-acetylgalactosamine diphosphorylase: mmy (126975008).

[Modules complete in this genome]
- GDP-L-Fuc biosynthesis, GDP-Man => GDP-L-Fuc (M01016)
